Lysine biosynthesis in Lentisphaera profundi SAORIC-696

Genome GCF_028728065.1 (Other_Bacteria); 9 of 12 orthologous groups present.

- MetL1, Aspartate kinase (COG0527; EC 2.7.2.4): PQO03_RS13030 (WP_274153629.1, 467 aa)
  L-aspartate + ATP = 4-phospho-L-aspartate + ADP
- Asd, Aspartate-semialdehyde dehydrogenase (COG0136; EC 1.2.1.11): PQO03_RS07105 (WP_274149080.1, 333 aa)
  L-aspartate 4-semialdehyde + phosphate + NADP(+) = 4-phospho-L-aspartate + NADPH + H(+)
- DapA, 4-hydroxy-tetrahydrodipicolinate synthase (COG0329; EC 4.3.3.7): PQO03_RS14730 (WP_274153952.1, 291 aa)
  L-aspartate 4-semialdehyde + pyruvate = (2S,4S)-4-hydroxy-2,3,4,5-tetrahydrodipicolinate + H2O + H(+)
- DapB, 4-hydroxy-tetrahydrodipicolinate reductase (COG0289; EC 1.17.1.8): PQO03_RS13460 (WP_274153711.1, 242 aa)
  (1) (S)-2,3,4,5-tetrahydrodipicolinate + NAD(+) + H2O = (2S,4S)-4-hydroxy-2,3,4,5-tetrahydrodipicolinate + NADH + H(+). (2) (S)-2,3,4,5-tetrahydrodipicolinate + NADP(+) + H2O = (2S,4S)-4-hydroxy-2,3,4,5-tetrahydrodipicolinate + NADPH + H(+)
- DapD, Tetrahydrodipicolinate N-succinyltransferase (COG2171; EC 2.3.1.117): PQO03_RS03180 (WP_274151063.1, 358 aa)
  (S)-2,3,4,5-tetrahydrodipicolinate + succinyl-CoA + H2O = (S)-2-succinylamino-6-oxoheptanedioate + CoA
- DapF, Diaminopimelate epimerase (COG0253; EC 5.1.1.7): PQO03_RS01220 (WP_274150652.1, 279 aa)
  (2S,6S)-2,6-diaminopimelate = meso-2,6-diaminopimelate
- LysA, Diaminopimelate decarboxylase (COG0019; EC 4.1.1.20): PQO03_RS17505 (WP_274152136.1, 389 aa), PQO03_RS19020 (WP_274152604.1, 419 aa)
  meso-2,6-diaminopimelate + H(+) = L-lysine + CO2
- LysX, LysW-2-aminoadipate ligase (COG0189; EC 6.3.2.43): PQO03_RS03150 (WP_274151056.1, 343 aa), PQO03_RS10265 (WP_274150125.1, 326 aa), PQO03_RS14930 (WP_274153988.1, 336 aa)
  [amino-group carrier protein]-C-terminal-L-glutamate + L-2-aminoadipate + ATP = [amino-group carrier protein]-C-terminal-N-(1,4-dicarboxybutan-1-yl)-L-glutamine + ADP + phosphate + H(+)
- Saccharopine reductase, EC 1.5.1.10 (COG1748): PQO03_RS04670 (WP_274151504.1, 391 aa)
Not found in this genome: AbgB (COG1473), ARO8 (COG1167), Lys2b (COG3320)
